Fatty acids biosynthesis in Gallaecimonas mangrovi HK-28

Genome GCF_003367375.1 (Gammaproteobacteria); 15 of 15 orthologous groups present.

- AccA, Acetyl-CoA carboxylase alpha subunit (COG0825; EC 6.4.1.2): DW350_RS05795 (WP_115717967.1, 318 aa)
  hydrogencarbonate + acetyl-CoA + ATP = malonyl-CoA + ADP + phosphate + H(+)
- AccB, Biotin carboxyl carrier protein (COG0511): DW350_RS17405 (WP_115720153.1, 154 aa)
- AccC, Biotin carboxylase (COG0439; EC 6.3.4.14): DW350_RS17400 (WP_115720152.1, 451 aa)
  N(6)-biotinyl-L-lysyl-[protein] + hydrogencarbonate + ATP = N(6)-carboxybiotinyl-L-lysyl-[protein] + ADP + phosphate + H(+)
- AccD, Acetyl-CoA carboxylase beta subunit (COG0777; EC 6.4.1.2): DW350_RS03785 (WP_115717596.1, 275 aa), DW350_RS07550 (WP_115718281.1, 289 aa)
  hydrogencarbonate + acetyl-CoA + ATP = malonyl-CoA + ADP + phosphate + H(+)
- FabD, Malonyl CoA-acyl carrier protein transacylase (COG0331; EC 2.3.1.39): DW350_RS03770 (WP_115717593.1, 302 aa), DW350_RS09420 (WP_115718620.1, 308 aa)
  holo-[ACP] + malonyl-CoA = malonyl-[ACP] + CoA
- FabH, 3-oxoacyl-[acyl-carrier-protein] synthase III (COG0332; EC 2.3.1.41;EC 2.3.1.180): DW350_RS06715 (WP_115718137.1, 370 aa), DW350_RS09415 (WP_115718619.1, 317 aa)
  a fatty acyl-[ACP] + malonyl-[ACP] + H(+) = a 3-oxoacyl-[ACP] + holo-[ACP] + CO2; malonyl-[ACP] + acetyl-CoA + H(+) = 3-oxobutanoyl-[ACP] + CO2 + CoA
- FabG, 3-oxoacyl-[acyl-carrier-protein] reductase (COG1028; EC 1.1.1.100): DW350_RS02450 (WP_115717333.1, 265 aa), DW350_RS02540 (WP_115717349.1, 252 aa), DW350_RS03405 (WP_115717529.1, 256 aa), DW350_RS04770 (WP_115717778.1, 254 aa), DW350_RS04965 (WP_115717815.1, 238 aa), DW350_RS05110 (WP_115717842.1, 261 aa), DW350_RS05185 (WP_115717856.1, 228 aa), DW350_RS05610 (WP_115717934.1, 222 aa), DW350_RS06070 (WP_192954828.1, 261 aa), DW350_RS08545 (WP_115718460.1, 258 aa), DW350_RS09425 (WP_115720604.1, 243 aa), DW350_RS09600 (WP_115718654.1, 243 aa), DW350_RS09740 (WP_115718680.1, 246 aa), DW350_RS10140 (WP_115718758.1, 241 aa), DW350_RS10225 (WP_115718775.1, 231 aa), DW350_RS10675 (WP_115718858.1, 246 aa), DW350_RS10700 (WP_115718862.1, 247 aa), DW350_RS11140 (WP_115718939.1, 253 aa), DW350_RS11910 (WP_115719078.1, 252 aa), DW350_RS13310 (WP_115719396.1, 247 aa), DW350_RS16035 (WP_115719906.1, 280 aa), DW350_RS17855 (WP_115720233.1, 253 aa)
  a (3R)-hydroxyacyl-[ACP] + NADP(+) = a 3-oxoacyl-[ACP] + NADPH + H(+)
- FabA, 3-hydroxymyristoyl/3-hydroxydecanoyl-[acyl carrier protein] dehydratase (COG0764; EC 4.2.1.59): DW350_RS05770 (WP_192954823.1, 150 aa), DW350_RS09585 (WP_226911421.1, 172 aa), DW350_RS10185 (WP_115718767.1, 117 aa)
  a (3R)-hydroxyacyl-[ACP] = a (2E)-enoyl-[ACP] + H2O
- FabI, Enoyl-[acyl-carrier-protein] reductase (COG0623; EC 1.3.1.9): DW350_RS12965 (WP_115719338.1, 252 aa)
  a 2,3-saturated acyl-[ACP] + NAD(+) = a (2E)-enoyl-[ACP] + NADH + H(+)
- FabB, 3-oxoacyl-[acyl-carrier-protein] synthase (COG0304; EC 2.3.1.41): DW350_RS07525 (WP_115718276.1, 404 aa), DW350_RS09435 (WP_115718621.1, 412 aa), DW350_RS10135 (WP_115718757.1, 408 aa), DW350_RS10150 (WP_115718760.1, 388 aa), DW350_RS19215 (WP_115720485.1, 423 aa)
  a fatty acyl-[ACP] + malonyl-[ACP] + H(+) = a 3-oxoacyl-[ACP] + holo-[ACP] + CO2
- PaaJ, Acetyl-CoA acetyltransferase (COG0183; EC 2.3.1.9): DW350_RS00105 (WP_115720519.1, 387 aa), DW350_RS07460 (WP_115718263.1, 437 aa), DW350_RS11940 (WP_115719084.1, 390 aa), DW350_RS14850 (WP_115719683.1, 393 aa), DW350_RS15085 (WP_115719725.1, 400 aa)
  2 acetyl-CoA = acetoacetyl-CoA + CoA
- FadB, 3-hydroxyacyl-CoA dehydrogenase (COG1250; EC 1.1.1.35): DW350_RS00110 (WP_115716907.1, 716 aa), DW350_RS01180 (WP_115717109.1, 311 aa), DW350_RS01185 (WP_115717110.1, 310 aa), DW350_RS07465 (WP_115718264.1, 716 aa)
  a (3S)-3-hydroxyacyl-CoA + NAD(+) = a 3-oxoacyl-CoA + NADH + H(+)
- CaiD, Enoyl-CoA hydratase/carnithine racemase (COG1024; EC 4.2.1.17;EC 4.2.1.149): DW350_RS00110 (WP_115716907.1, 716 aa), DW350_RS04675 (WP_115720565.1, 280 aa), DW350_RS07465 (WP_115718264.1, 716 aa), DW350_RS11920 (WP_115719080.1, 370 aa), DW350_RS11925 (WP_115719081.1, 258 aa), DW350_RS11960 (WP_115719087.1, 264 aa), DW350_RS15355 (WP_115719776.1, 247 aa)
  (1) a 4-saturated-(3S)-3-hydroxyacyl-CoA = a (3E)-enoyl-CoA + H2O. (2) a (3S)-3-hydroxyacyl-CoA = a (2E)-enoyl-CoA + H2O; (R)-carnitinyl-CoA = crotonobetainyl-CoA + H2O
- CaiA, Acyl-CoA dehydrogenase (COG1960; EC 1.3.99.-): DW350_RS02155 (WP_115717276.1, 535 aa), DW350_RS07190 (WP_115718210.1, 820 aa), DW350_RS10960 (WP_115718910.1, 776 aa), DW350_RS11930 (WP_115719082.1, 385 aa), DW350_RS11950 (WP_115719085.1, 389 aa)
- AcpP, Acyl carrier protein (COG0236): DW350_RS09430 (WP_050658220.1, 78 aa), DW350_RS10200 (WP_115718770.1, 82 aa), DW350_RS10205 (WP_115718771.1, 86 aa)
